Type V secretion system in Vibrio anguillarum M3

Genome GCF_000462975.1 (Gammaproteobacteria); 1 of 4 orthologous groups present.

- TamB, Autotransporter translocation and assembly protein TamB (COG2911): N175_RS03165 (WP_013855955.1, 1265 aa)
Not found in this genome: FhaC (COG2831), Hia (COG5295), EstA (COG5571)
